Tetrahydrofolate interconversion in Rodentibacter genomosp. 1

Class: One-carbon metabolism. Proteins placed by automatic annotation (unreviewed entries).

Member: glycine hydroxymethyltransferase (EC 2.1.2.1). Genes: glyA (BKK54_06990, A0A1V3J512)
  (6R)-5,10-methylene-5,6,7,8-tetrahydrofolate + glycine + H2O = (6S)-5,6,7,8-tetrahydrofolate + L-serine [RHEA:15481]
Member: methylenetetrahydrofolate reductase (NADH) (EC 1.5.1.54); methylenetetrahydrofolate reductase [NAD(P)H] (EC 1.5.1.20). Genes: BKK54_02290 (A0A1V3J966)
  (6S)-5-methyl-5,6,7,8-tetrahydrofolate + NAD(+) = (6R)-5,10-methylene-5,6,7,8-tetrahydrofolate + NADH + H(+) [RHEA:19821]
Member: methenyltetrahydrofolate cyclohydrolase (EC 3.5.4.9); methylenetetrahydrofolate dehydrogenase (NADP(+)) (EC 1.5.1.5). Genes: folD (BKK54_09445, A0A1V3J2J1)
  (6R)-5,10-methenyltetrahydrofolate + H2O = (6R)-10-formyltetrahydrofolate + H(+) [RHEA:23700]
  (6R)-5,10-methylene-5,6,7,8-tetrahydrofolate + NADP(+) = (6R)-5,10-methenyltetrahydrofolate + NADPH [RHEA:22812]
